AMP biosynthesis via de novo pathway in Nocardioides cavernaquae

Class: Purine metabolism. Proteins placed by automatic annotation (unreviewed entries).

Sub-pathway: AMP from IMP
Step 1 of 2: adenylosuccinate synthase (EC 6.3.4.4). Genes: purA (D4739_04195, A0A3A5H443)
  IMP + L-aspartate + GTP = N(6)-(1,2-dicarboxyethyl)-AMP + GDP + phosphate + 2 H(+) [RHEA:15753]
Step 2 of 2: adenylosuccinate lyase (EC 4.3.2.2). Genes: D4739_04150 (A0A3A5HBS5)
  N(6)-(1,2-dicarboxyethyl)-AMP = fumarate + AMP [RHEA:16853]
  (2S)-2-[5-amino-1-(5-phospho-beta-D-ribosyl)imidazole-4-carboxamido]succinate = 5-amino-1-(5-phospho-beta-D-ribosyl)imidazole-4-carboxamide + fumarate [RHEA:23920]
